Citrate cycle (TCA cycle) - Helicobacter typhlonius
KEGG pathway hty00020
Organism: Helicobacter typhlonius (Prokaryotes > Bacteria > Campylobacterota > Helicobacter)
The steps and any description are KEGG's general ones. This genome's genes are matched to them by orthology.
Class: Metabolism > Carbohydrate metabolism

## Citrate cycle, first carbon oxidation, oxaloacetate => 2-oxoglutarate (module M00010, complete in this genome)
(1) Oxaloacetate + Acetyl-CoA <=> Citrate. Citrate + CoA <=> Acetyl-CoA + H2O + Oxaloacetate (R00351, EC 2.3.3.1). Catalysed by citrate synthase: BN2458_PEG1656.
(2) Citrate <=> Isocitrate. Citrate <=> cis-Aconitate + H2O (R01325, EC 4.2.1.3). Catalysed by aconitate hydratase 2 / 2-methylisocitrate dehydratase: BN2458_PEG0876. Then: Isocitrate <=> cis-Aconitate + H2O (R01900, EC 4.2.1.3). Catalysed by aconitate hydratase 2 / 2-methylisocitrate dehydratase: BN2458_PEG0876. Alternatively: Citrate <=> Isocitrate (R01324, EC 4.2.1.3). Catalysed by aconitate hydratase 2 / 2-methylisocitrate dehydratase: BN2458_PEG0876.
(3) Isocitrate => 2-Oxoglutarate. Isocitrate + NADP+ <=> Oxalosuccinate + NADPH + H+ (R01899, EC 1.1.1.42). Catalysed by isocitrate dehydrogenase: Isocitrate dehydrogenase [NADP] (BN2458_PEG2064). Then: Oxalosuccinate <=> 2-Oxoglutarate + CO2 (R00268, EC 1.1.1.42). Catalysed by isocitrate dehydrogenase: Isocitrate dehydrogenase [NADP]. Alternatively: Isocitrate + NADP+ <=> 2-Oxoglutarate + CO2 + NADPH + H+ (R00267, EC 1.1.1.42). Catalysed by isocitrate dehydrogenase: Isocitrate dehydrogenase [NADP].

## Citrate cycle (TCA cycle, Krebs cycle) (module M00009, partly present)
(1) Acetyl-CoA + Oxaloacetate <=> Citrate. Reaction R00351 (BN2458_PEG1656), as in step 1 of module M00010.
(2) Citrate <=> Isocitrate. Reaction R01325 (BN2458_PEG0876), as in step 2 of module M00010. Then: Reaction R01900 (BN2458_PEG0876), as in step 2 of module M00010. Alternatively: Reaction R01324 (BN2458_PEG0876), as in step 2 of module M00010.
(3) Isocitrate => 2-Oxoglutarate. Reaction R01899 (Isocitrate dehydrogenase [NADP]), as in step 3 of module M00010. Then: Reaction R00268 (Isocitrate dehydrogenase [NADP]), as in step 3 of module M00010. Alternatively: Reaction R00267 (Isocitrate dehydrogenase [NADP]), as in step 3 of module M00010.
(4) 2-Oxoglutarate + Enzyme N6-(lipoyl)lysine => [Dihydrolipoyllysine-residue succinyltransferase] S-succinyldihydrolipoyllysine. Reaction R00621 then R03316 or R01700. No gene is listed for this step.
(5) [Dihydrolipoyllysine-residue succinyltransferase] S-succinyldihydrolipoyllysine <=> Succinyl-CoA + Enzyme N6-(dihydrolipoyl)lysine. Reaction R02570. No gene is listed for this step.
(6) Enzyme N6-(dihydrolipoyl)lysine <=> Enzyme N6-(lipoyl)lysine. Reaction R07618. No gene is listed for this step.
- Alternative to steps 4-5: 2-Oxoglutarate <=> Succinyl-CoA. 2 Reduced ferredoxin + Succinyl-CoA + CO2 + 2 H+ <=> 2 Oxidized ferredoxin + 2-Oxoglutarate + CoA (R01197, EC 1.2.7.11, 1.2.7.3). Catalysed by 2-oxoglutarate/2-oxoacid ferredoxin oxidoreductase subunit alpha: BN2458_PEG0487; 2-oxoglutarate/2-oxoacid ferredoxin oxidoreductase subunit beta: BN2458_PEG0486; 2-oxoglutarate ferredoxin oxidoreductase subunit delta: BN2458_PEG0488; 2-oxoglutarate ferredoxin oxidoreductase subunit gamma: BN2458_PEG0485.
(7) Succinyl-CoA <=> Succinate. Reaction R00405 or R00432 or R00727 or R10343. No gene is listed for this step.
(8) Succinate <=> Fumarate. Quinone + Succinate <=> Hydroquinone + Fumarate (R02164, EC 1.3.5.1). Catalysed by succinate dehydrogenase flavoprotein subunit: BN2458_PEG1914; succinate dehydrogenase cytochrome b subunit: BN2458_PEG1071; succinate dehydrogenase iron-sulfur subunit: BN2458_PEG1913; succinate dehydrogenase subunit C: BN2458_PEG1915.
(9) Fumarate <=> (S)-Malate. (S)-Malate <=> Fumarate + H2O (R01082, EC 4.2.1.2). Catalysed by fumarate hydratase subunit alpha: Fumarate hydratase class I (BN2458_PEG0990); fumarate hydratase subunit beta: Fumarate hydratase class I (BN2458_PEG0991).
(10) (S)-Malate => Oxaloacetate. (S)-Malate + NAD+ <=> Oxaloacetate + NADH + H+ (R00342, EC 1.1.1.37). Catalysed by malate dehydrogenase: BN2458_PEG0489. Alternatively: (S)-Malate + Quinone <=> Oxaloacetate + Hydroquinone (R00361, EC 1.1.5.4). Catalysed by malate dehydrogenase (quinone): BN2458_PEG1093.

## Further reactions
- Pyruvate <=> Acetyl-CoA. 2 Reduced ferredoxin + Acetyl-CoA + CO2 + 2 H+ <=> 2 Oxidized ferredoxin + Pyruvate + CoA (R01196, EC 1.2.7.1, 1.2.7.11). Catalysed by pyruvate ferredoxin oxidoreductase alpha subunit: BN2458_PEG0586; pyruvate ferredoxin oxidoreductase beta subunit: BN2458_PEG0585; pyruvate ferredoxin oxidoreductase delta subunit: BN2458_PEG0587; pyruvate ferredoxin oxidoreductase gamma subunit: BN2458_PEG0588; 2-oxoglutarate/2-oxoacid ferredoxin oxidoreductase subunit alpha: BN2458_PEG0487; 2-oxoglutarate/2-oxoacid ferredoxin oxidoreductase subunit beta: BN2458_PEG0486.
- Pyruvate => Oxaloacetate. ATP + Pyruvate + HCO3- <=> ADP + Orthophosphate + Oxaloacetate (R00344, EC 6.4.1.1). Catalysed by pyruvate carboxylase subunit A: BN2458_PEG1057; pyruvate carboxylase subunit B: BN2458_PEG0775.

## Modules complete in this genome
- Citrate cycle, first carbon oxidation, oxaloacetate => 2-oxoglutarate (M00010)
- Pyruvate oxidation, pyruvate => acetyl-CoA (M00307)
